Bacterial secretion system - Paraburkholderia caledonica
KEGG pathway pcj03070
Organism: Paraburkholderia caledonica (Prokaryotes > Bacteria > Betaproteobacteria > Paraburkholderia)
The steps and any description are KEGG's general ones. This genome's genes are matched to them by orthology.
Only part of this genome's gene assignments is listed here.
Class: Environmental Information Processing > Membrane transport

Gram-negative bacteria secrete a wide range of proteins whose functions include biogenesis of organelles, such as pilli and flagella, nutrient acquisition, virulence, and efflux of drugs and other toxins. Six distinct secretion systems have been shown to mediate protein export through the inner and outer membranes of Gram-negative bacteria. These pathways are highly conserved throughout the Gram-negative bacterial species. In Gram-positive bacteria, secreted proteins are commonly translocated across the single membrane by the Sec pathway or the two-arginine (Tat) pathway.

Genes
  CUJ87_17120: general secretion pathway protein GspC [K02452]
  gspD (CUJ87_17105): type II secretion system protein GspD [K02453]
  gspE (CUJ87_17110): type II secretion system protein GspE [K02454; EC 7.4.2.8]
  gspF (CUJ87_17115): type II secretion system protein GspF [K02455]
  gspG (CUJ87_17125): type II secretion system protein GspG [K02456]
  gspH (CUJ87_17130): type II secretion system protein GspH [K02457]
  gspI (CUJ87_17135): type II secretion system protein GspI [K02458]
  CUJ87_17145: general secretion pathway protein GspK [K02460]
  gspL (CUJ87_17150): type II secretion system protein GspL [K02461]
  CUJ87_17155: type II secretion system protein M [K02462]
  CUJ87_15030: preprotein translocase subunit SecA [K03070; EC 7.4.2.8]
  CUJ87_01395: protein-export protein SecB [K03071]
  secD (CUJ87_02180): protein translocase subunit SecD [K03072]
  CUJ87_16040: preprotein translocase subunit SecE [K03073]
  secF (CUJ87_02175): protein translocase subunit SecF [K03074]
  CUJ87_11375: preprotein translocase subunit SecG [K03075]
  CUJ87_15870: preprotein translocase subunit SecY [K03076]
  CUJ87_14915: signal recognition particle protein [K03106; EC 3.6.5.4]
  CUJ87_01560: signal recognition particle-docking protein FtsY [K03110]
  CUJ87_15505: twin-arginine translocase subunit TatA [K03116]
  tatB (CUJ87_15500): twin-arginine translocase subunit TatB [K03117]
  tatC (CUJ87_15495): twin-arginine translocase subunit TatC [K03118]
  CUJ87_02185: preprotein translocase subunit YajC [K03210]
  CUJ87_17290: membrane protein insertase YidC [K03217]
  CUJ87_10820: EscC/YscC/HrcC family type III secretion system outer membrane ring protein [K03219]
  CUJ87_10855: EscJ/YscJ/HrcJ family type III secretion inner membrane ring protein [K03222]
  CUJ87_10845: HrpE/YscL family type III secretion apparatus protein [K03223]
  CUJ87_10840: EscN/YscN/HrcN family type III secretion system ATPase [K03224; EC 7.4.2.8]
  CUJ87_10885: YscQ/HrcQ family type III secretion apparatus protein [K03225]
  CUJ87_10890: EscR/YscR/HrcR family type III secretion system export apparatus protein [K03226]
  CUJ87_10895: EscS/YscS/HrcS family type III secretion system export apparatus protein [K03227]
  CUJ87_10830: EscT/YscT/HrcT family type III secretion system export apparatus protein [K03228]
  CUJ87_10870: EscU/YscU/HrcU family type III secretion system export apparatus switch protein [K03229]
  CUJ87_10875: EscV/YscV/HrcV family type III secretion system export apparatus protein [K03230]
  CUJ87_29055: hemolysin D [K11003]
  CUJ87_29065: peptidase C39 [K11004]
  icmF (CUJ87_19745): type VI secretion system membrane subunit TssM [K11891]
  CUJ87_02580: type VI secretion system protein TssL [K11892]
  CUJ87_19675: DotU family type IV/VI secretion system protein [K11892]
  CUJ87_02595: type VI secretion system tube protein Hcp [K11903]
  CUJ87_19705: type VI secretion system tube protein Hcp [K11903]
  CUJ87_00135: type VI secretion system tip protein VgrG [K11904]
  CUJ87_02645: type VI secretion system tip protein VgrG [K11904]
  CUJ87_24145: type VI secretion system tip protein VgrG [K11904]
  CUJ87_30510: type VI secretion system tip protein VgrG [K11904]
  CUJ87_02590: type VI secretion system lipoprotein TssJ [K11906]
  CUJ87_19685: type VI secretion system lipoprotein TssJ [K11906]
  clpV (CUJ87_02610): type VI secretion system ATPase TssH [K11907]
  clpV (CUJ87_19725): type VI secretion system ATPase TssH [K11907]
  CUJ87_03780: channel protein TolC [K12340]
  CUJ87_12910: type I secretion protein TolC [K12340]
